(R)-mevalonate biosynthesis in Euroglyphus maynei

Class: Metabolic intermediate biosynthesis. Proteins placed by automatic annotation (unreviewed entries).

Sub-pathway: (R)-mevalonate from acetyl-CoA
Step 2 of 3: hydroxymethylglutaryl-CoA synthase (EC 2.3.3.10). Genes: BLA29_004543 (A0A1Y3AKN6)
  acetoacetyl-CoA + acetyl-CoA + H2O = (3S)-3-hydroxy-3-methylglutaryl-CoA + CoA + H(+) [RHEA:10188]
Step 3 of 3: hydroxymethylglutaryl-CoA reductase (NADPH) (EC 1.1.1.34). Genes: BLA29_001519 (A0A1Y3BF04)
  (R)-mevalonate + 2 NADP(+) + CoA = (3S)-3-hydroxy-3-methylglutaryl-CoA + 2 NADPH + 2 H(+) [RHEA:15989]
